Peptidoglycan recycling in Pseudidiomarina donghaiensis

Class: Cell wall biogenesis. Proteins placed by automatic annotation (unreviewed entries).

Member: anhydro-N-acetylmuramic acid kinase (EC 2.7.1.170). Genes: anmK (CWE24_08855, A0A432XF92)
  1,6-anhydro-N-acetyl-beta-muramate + ATP + H2O = N-acetyl-D-muramate 6-phosphate + ADP + H(+) [RHEA:24952]
Member: UDP-N-acetylmuramate L-alanyl-gamma-D-glutamyl-meso-2,6-diaminoheptanedioate ligase (EC 6.3.2.45). Genes: mpl (CWE24_08745, A0A432XG25)
  UDP-N-acetyl-alpha-D-muramate + L-alanyl-gamma-D-glutamyl-meso-2,6-diaminopimelate + ATP = UDP-N-acetyl-alpha-D-muramoyl-L-alanyl-gamma-D-glutamyl-meso-2,6-diaminopimelate + ADP + phosphate + H(+) [RHEA:29563]
Other members. Genes: nagZ (CWE24_12200, A0A432XBM1)
